Flagellar assembly - Cellulomonas gilvus
KEGG pathway cga02040
Organism: Cellulomonas gilvus (Prokaryotes > Bacteria > Actinomycetota > Cellulomonas)
Genes are placed on KEGG's reference pathway by orthology. The organism may not use every step.
Only part of this genome's gene assignments is listed here.
Class: Cellular Processes > Cell motility

Genes:
- Celgi_0455: protein of unknown function DUF1078 domain protein [K02388]
- Celgi_0447: flagellar hook-associated protein FlgK [K02396]
- Celgi_0446: flagellar hook-associated protein 3 [K02397]
- Celgi_0478: type III secretion exporter [K02401]
- Celgi_0458: flagellar motor switch protein FliG [K02410]
- Celgi_0460: ATPase, FliI/YscN family [K02412; EC 7.4.2.8]
- Celgi_0463: Flagellar hook-length control protein-like, C-terminal domain protein [K02414]
- Celgi_0469: MotA/TolQ/ExbB proton channel [K02556]
- Celgi_0470: OmpA/MotB domain protein [K02557]
